Glycine, serine, alanine, and threonine metabolism in Oceaniovalibus guishaninsula JLT2003
Subsystem of EMBL GEMs Oceaniovalibus guishaninsula JLT2003, a genome-scale metabolic model of Oceaniovalibus guishaninsula JLT2003. It holds 3 reactions and 3 genes.
The model file names no subsystems; reactions are grouped by the subsystem or pathway that their identifiers have in BiGG, VMH, KEGG or MetaCyc, so a group may be only a fragment of its pathway.

1. HSDx, EC 1.1.1.3
   L-Homoserine + NAD+ <-> L-Aspartate 4-semialdehyde + H+ + NADH  (cytosol)
   Genes: WP_007425279.1

2. L-allo-Threonine Aldolase, EC 4.1.2.5
   L-Allo-threonine -> Acetaldehyde + Glycine  (cytosol)
   Genes: WP_007426042.1 or WP_007426820.1

3. Threonine aldolase, EC 4.1.2.5
   L-Threonine -> Acetaldehyde + Glycine  (cytosol)
   Genes: WP_007426042.1 or WP_007426820.1

Genes: WP_007425279.1, WP_007426042.1, WP_007426820.1